Organism: Coffea canephora
Source: MapMan bin assignment (PLAZA 5.0)

Genes assigned to this bin (1):
- Cc01_g05030

MapMan bin: Protein biosynthesis > mRNA quality control > Exon Junction complex (EJC) > core components > component Y14
Identifier: 17.3.1.1.3
Parent bin: Protein biosynthesis > mRNA quality control > Exon Junction complex (EJC) > core components
